superpathway of glucose and xylose degradation in Dictyota dichotoma
Subsystem of 16bestgem Dictyota dichotoma MALE, a genome-scale metabolic model of Dictyota dichotoma. It holds 7 reactions and 46 genes.

- 2-phospho-D-glycerate ⇌ phosphoenolpyruvate + H2O in the cytosol. 2-Phospho-D-glycerate hydro-lyase, encoded by (D_dichotoma_M_contig3076_10634_1) or (D_dichotoma_M_contig65_17428_1) or (D_dichotoma_M_contig259_8925_1) or (D_dichotoma_M_contig2030_6477_1).
- H+ + phosphoenolpyruvate + ADP → pyruvate + ATP in the cytosol. ATP:pyruvate O2-phosphotransferase, encoded by (D_dichotoma_M_contig259_8924_1) or (D_dichotoma_M_contig1367_2730_1) or (D_dichotoma_M_contig100_86_1) or (D_dichotoma_M_contig412_13454_1) or (D_dichotoma_M_contig2034_6498_1).
- (R)-lactate + NAD+ ⇌ pyruvate + NADH + H+ in the cytosol. (R)-Lactate:NAD+ oxidoreductase, encoded by (D_dichotoma_M_contig858_19355_1) or (D_dichotoma_M_contig48_14863_1) or (D_dichotoma_M_contig644_17387_1) or (D_dichotoma_M_contig319_10996_1) or (D_dichotoma_M_contig320_11066_1).
- D-erythrose 4-phosphate + D-xylulose 5-phosphate ⇌ β-D-fructofuranose 6-phosphate + D-glyceraldehyde 3-phosphate in the cytosol. D-Fructose 6-phosphate:D-glyceraldehyde-3-phosphate glycolaldehyde transferase, encoded by (D_dichotoma_M_contig34_11581_1) or (D_dichotoma_M_contig670_17628_1) or (D_dichotoma_M_contig13_2321_1) or (D_dichotoma_M_contig622_17117_1) or (D_dichotoma_M_contig1397_2932_1).
- D-glyceraldehyde 3-phosphate + phosphate + NAD+ ⇌ H+ + 3-phospho-D-glyceroyl phosphate + NADH in the cytosol. D-Glyceraldehyde-3-phosphate:NAD+ oxidoreductase(phosphorylating), encoded by (D_dichotoma_M_contig2809_9709_1) or (D_dichotoma_M_contig569_16451_1) or (D_dichotoma_M_contig430_13886_1) or (D_dichotoma_M_contig154_3817_1) or (D_dichotoma_M_contig1959_6044_1) or (D_dichotoma_M_contig1245_1927_1) or (D_dichotoma_M_contig430_13886_1 and D_dichotoma_M_contig1245_1927_1) or (D_dichotoma_M_contig1925_5891_1).
- 3-phospho-D-glycerate + ATP ⇌ 3-phospho-D-glyceroyl phosphate + ADP in the cytosol. ATP:3-phospho-D-glycerate 1-phosphotransferase, encoded by (D_dichotoma_M_contig159_4091_1) or (D_dichotoma_M_contig207_6650_1) or (D_dichotoma_M_contig544_16073_1) or (D_dichotoma_M_contig43_13864_1) or (D_dichotoma_M_contig1248_1940_1) or (D_dichotoma_M_contig2125_6986_1) or (D_dichotoma_M_contig2022_6435_1) or (D_dichotoma_M_contig1248_1938_1) or (D_dichotoma_M_contig1248_1940_1 and D_dichotoma_M_contig1248_1938_1 and D_dichotoma_M_contig1248_1939_1 and D_dichotoma_M_contig1248_1937_1) or (D_dichotoma_M_contig2022_6435_1 and D_dichotoma_M_contig43_13864_1) or (D_dichotoma_M_contig159_4091_1 and D_dichotoma_M_contig1708_4824_1) or (D_dichotoma_M_contig1248_1940_1 and D_dichotoma_M_contig1248_1938_1).
- 2-phospho-D-glycerate ⇌ 3-phospho-D-glycerate in the cytosol. 2-Phospho-D-glycerate 2,3-phosphomutase, encoded by (D_dichotoma_M_contig277_9538_1) or (D_dichotoma_M_contig2072_6666_1) or (D_dichotoma_M_contig3_10387_1) or (D_dichotoma_M_contig102_259_1) or (D_dichotoma_M_contig408_13356_1) or (D_dichotoma_M_contig21_6850_1) or (D_dichotoma_M_contig708_17983_1) or (D_dichotoma_M_contig3658_12277_1) or (D_dichotoma_M_contig93_20045_1 and D_dichotoma_M_contig277_9538_1).